Organism: Micromonospora sagamiensis. Proteins placed by automatic annotation (unreviewed entries).

Sub-pathway: dimethylallyl diphosphate from (2E)-4-hydroxy-3-methylbutenyl diphosphate
Step 1 of 1: 4-hydroxy-3-methylbut-2-enyl diphosphate reductase (EC 1.17.7.4). Genes: ispH (JD81_04831, A0A562WM42)
  isopentenyl diphosphate + 2 oxidized [2Fe-2S]-[ferredoxin] + H2O = (2E)-4-hydroxy-3-methylbut-2-enyl diphosphate + 2 reduced [2Fe-2S]-[ferredoxin] + 2 H(+) [RHEA:24488]
  dimethylallyl diphosphate + 2 oxidized [2Fe-2S]-[ferredoxin] + H2O = (2E)-4-hydroxy-3-methylbut-2-enyl diphosphate + 2 reduced [2Fe-2S]-[ferredoxin] + 2 H(+) [RHEA:24825]

Sub-pathway: dimethylallyl diphosphate from isopentenyl diphosphate
Step 1 of 1: isopentenyl-diphosphate Delta-isomerase (EC 5.3.3.2). Genes: idi (JD81_05425, A0A562WNW9)
  isopentenyl diphosphate = dimethylallyl diphosphate [RHEA:23284]

Pathway: dimethylallyl diphosphate biosynthesis (isoprenoid biosynthesis) in Micromonospora sagamiensis.
